Organism: Lupinus albus
Source: MapMan bin assignment (PLAZA 5.0)

Genes assigned to this bin (1):
- Lalb_Chr06g0170971

MapMan bin: Cell cycle organisation > mitosis and meiosis > chromosome segregation > centromere assembly and maintenance > CENH3-recruitment factor (KNL2/Mis18)
Identifier: 13.3.2.2.4
Parent bin: Cell cycle organisation > mitosis and meiosis > chromosome segregation > centromere assembly and maintenance
